A KEGG organism pathway
Organism: Pieris rapae (cabbage white) (Eukaryotes > Animals > Insects > Lepidoptera)
Derived from the reference map by orthology, which does not show that the pathway is active here.

Reactions
- Phosphatidylcholine => Linoleate. Phosphatidylcholine + H2O <=> 1-Acyl-sn-glycero-3-phosphocholine + Linoleate (R07064, EC 3.1.1.4). Catalysed by secretory phospholipase A2: GXIVsPLA2 (110998118), 111000927, 110998909; phospholipase B1, membrane-associated: 111004103; calcium-independent phospholipase A2: iPLA2-VIA (111003749).
- Linoleate => 9(10)-EpOME. Linoleate + Oxygen + NADPH + H+ <=> 9(10)-EpOME + NADP+ + H2O (R07055, EC 1.14.14.1). Catalysed by cytochrome P450 family 3 subfamily A: CYP354A1 (110992351).
- Linoleate => 12(13)-EpOME. Linoleate + Oxygen + NADPH + H+ <=> 12(13)-EpOME + NADP+ + H2O (R07056, EC 1.14.14.1). Catalysed by cytochrome P450 family 3 subfamily A: CYP354A1.

Name of this pathway: Linoleic acid metabolism - Pieris rapae (cabbage white)
KEGG pathway prap00591
Class: Metabolism > Lipid metabolism
